# DNA replication - Xenopus laevis (African clawed frog)
KEGG pathway xla03030
Organism: Xenopus laevis (African clawed frog) (Eukaryotes > Animals > Amphibians > Anura)
Projected from a reference pathway through KEGG orthologs, so not all of it need apply to this organism.
Class: Genetic Information Processing > Replication and repair

A complex network of interacting proteins and enzymes is required for DNA replication. Generally, DNA replication follows a multistep enzymatic pathway. At the DNA replication fork, a DNA helicase (DnaB or MCM complex) precedes the DNA synthetic machinery and unwinds the duplex parental DNA in cooperation with the SSB or RPA. On the leading strand, replication occurs continuously in a 5 to 3 direction, whereas on the lagging strand, DNA replication occurs discontinuously by synthesis and joining of short Okazaki fragments. In prokaryotes, the leading strand replication apparatus consists of a DNA polymerase (pol III core), a sliding clamp (beta), and a clamp loader (gamma delta complex). The DNA primase (DnaG) is needed to form RNA primers. Normally, during replication of the lagging-strand DNA template, an RNA primer is removed either by an RNase H or by the 5 to 3 exonuclease activity of DNA pol I, and the DNA ligase joins the Okazaki fragments. In eukaryotes, three DNA polymerases (alpha, delta, and epsilon) have been identified. DNA primase forms a permanent complex with DNA polymerase alpha. PCNA and RFC function as a clamp and a clamp loader. FEN 1 and RNase H1 remove the RNA from the Okazaki fragments and DNA ligase I joins the DNA.

Genes:
ssbp1.S (100037159): single-stranded DNA-binding protein 1-B, mitochondrial [K03111]
ssbp1.L (397915): single-stranded DNA-binding protein 1-A, mitochondrial precursor [K03111]
rnaseh1.S (414644): ribonuclease H1 S homeolog [K03469; EC 3.1.26.4]
rnaseh1.2.L (734386): uncharacterized protein LOC734386 [K03469; EC 3.1.26.4]
rnaseh1.L (735129): ribonuclease H1 L homeolog [K03469; EC 3.1.26.4]
rnaseh1.2.S (108717167): ribonuclease H1-like [K03469; EC 3.1.26.4]
rpa1.S (108708846): replication protein A 70 kDa DNA-binding subunit-like [K07466]
rpa1.L (397937): replication protein A 70 kDa DNA-binding subunit [K07466]
pcna.L (398425): proliferating cell nuclear antigen L homeolog [K04802]
pcna.S (394328): proliferating cell nuclear antigen [K04802]
dna2.S (378492): DNA replication ATP-dependent helicase/nuclease DNA2 [K10742; EC 5.6.2.3, 3.1.-.-]
fen1.L (394303): flap endonuclease 1-A [K04799; EC 3.1.-.-]
fen1.S (394311): flap endonuclease 1-B [K04799; EC 3.1.-.-]
108696916: flap endonuclease 1 [K04799; EC 3.1.-.-]
lig1.L (397978): DNA ligase 1 [K10747; EC 6.5.1.1, 6.5.1.6, 6.5.1.7]
pola1.S (398200): DNA polymerase alpha catalytic subunit [K02320; EC 2.7.7.7]
pola2.L (446807): polymerase (DNA directed), alpha 2, accessory subunit L homeolog [K02321]
prim1.S (380513): DNA primase subunit 1 S homeolog [K02684; EC 2.7.7.102]
prim2.S (496363): DNA primase large subunit [K02685]
pold1.L (447518): DNA-directed DNA polymerase delta 1 [K02327; EC 2.7.7.7]
pold2.L (379793): DNA polymerase delta subunit 2 [K02328]
pold3.L (398707): DNA-directed DNA polymerase delta 3 [K03504]
pole.L (394427): DNA polymerase epsilon catalytic subunit A [K02324; EC 2.7.7.7]
pole2.L (399116): DNA-directed DNA polymerase epsilon 2 [K02325; EC 2.7.7.7]
pole3.L (407748): DNA polymerase epsilon subunit 3 [K02326; EC 2.7.7.7]
pole4.L (779084): DNA-directed DNA polymerase epsilon 4 [K03506; EC 2.7.7.7]
mcm2.L (380451): DNA replication licensing factor mcm2 [K02540; EC 5.6.2.3]
mcm2.S (108715875): DNA replication licensing factor mcm2-like isoform X1 [K02540; EC 5.6.2.3]
zmcm3.L (379850): zygotic DNA replication licensing factor mcm3 [K02541; EC 5.6.2.3]
mcm3.L (397821): maternal DNA replication licensing factor mcm3 [K02541; EC 5.6.2.3]
mcm4.L (397843): DNA replication licensing factor mcm4-B [K02212; EC 5.6.2.3]
mcm4.S (373601): DNA replication licensing factor mcm4-A [K02212; EC 5.6.2.3]
mcm5.L (380587): DNA replication licensing factor mcm5-A [K02209; EC 5.6.2.3]
mcm5.S (379699): DNA replication licensing factor mcm5-B [K02209; EC 5.6.2.3]
mcm6.S (380282): zygotic DNA replication licensing factor mcm6-B [K02542; EC 5.6.2.3]
mcm6.2.L (398071): maternal DNA replication licensing factor mcm6 [K02542; EC 5.6.2.3]
mcm6.L (394426): zygotic DNA replication licensing factor mcm6-A [K02542; EC 5.6.2.3]
mcm6.2.S (108705347): maternal DNA replication licensing factor mcm6-like [K02542; EC 5.6.2.3]
mcm7.S (397852): DNA replication licensing factor mcm7-A [K02210; EC 5.6.2.3]
mcm7.L (380414): DNA replication licensing factor mcm7-B [K02210; EC 5.6.2.3]
rpa2.L (443819): replication protein A 32 kDa subunit-A [K10739]
rpa2.S (100036853): replication protein A 32 kDa subunit-B [K10739]
rpa3.L (495401): replication protein A3 L homeolog [K10740]
rpa3.S (446650): replication protein A3 S homeolog [K10740]
rfc1.L (100380972): replication factor C subunit 1 [K10754]
rfc2.L (431883): replication factor C subunit 2 L homeolog [K10755]
rfc4.L (398706): replication factor C subunit 4 L homeolog [K10755]
rfc2.S (108709658): replication factor C subunit 2-like [K10755]
rfc5.L (380369): replication factor C subunit 5 L homeolog [K10756]
rfc3.L (734626): replication factor C subunit 3 L homeolog [K10756]
rfc5.S (443952): replication factor C subunit 5 S homeolog [K10756]
rnaseh2a.L (443655): ribonuclease H2 subunit A L homeolog [K10743; EC 3.1.26.4]
rnaseh2b.L (496343): ribonuclease H2 subunit B [K10744]
rnaseh2c.L (108713944): ribonuclease H2 subunit C [K10745]

References:
Stillman B. Smart machines at the DNA replication fork. Cell 78:725-8 (1994) PMID:8087839
Waga S and Stillman B. The DNA replication fork in eukaryotic cells. Annu Rev Biochem 67:721-51 (1998) PMID:9759502
